A KEGG organism pathway
Organism: Brucella suis 1330 (Prokaryotes > Bacteria > Alphaproteobacteria > Brucella)
The steps and any description are KEGG's general ones. This genome's genes are matched to them by orthology.

[Reaction sequence 1 (genes listed for only part of it)]
Step 1: Hydroxyproline <=> cis-4-Hydroxy-D-proline (R03296, EC 5.1.1.8). Catalysed by 4-hydroxyproline epimerase: BS1330_I1786.
Step 2: cis-4-Hydroxy-D-proline => 1-Pyrroline-4-hydroxy-2-carboxylate. Reaction R11428. No gene is listed for this step.
Step 3: 1-Pyrroline-4-hydroxy-2-carboxylate => 2,5-Dioxopentanoate. 1-Pyrroline-4-hydroxy-2-carboxylate + H2O <=> 2,5-Dioxopentanoate + Ammonia (R02280, EC 3.5.4.22). Catalysed by 1-pyrroline-4-hydroxy-2-carboxylate deaminase: BS1330_II0236.
Step 4: 2,5-Dioxopentanoate => 2-Oxoglutarate. Reaction R00264. No gene is listed for this step.

[Further reactions]
  D-Ornithine <=> 5-Amino-2-oxopentanoic acid. D-Ornithine + 2-Oxo acid <=> 5-Amino-2-oxopentanoic acid + D-Amino acid (R02459, EC 2.6.1.21). Catalysed by D-alanine transaminase: BS1330_II0926.
  D-Arginine <=> 5-Guanidino-2-oxopentanoate. D-Arginine + 2-Oxo acid <=> 5-Guanidino-2-oxopentanoate + D-Amino acid (R02924, EC 2.6.1.21). Catalysed by D-alanine transaminase: BS1330_II0926.
  L-Alanine <=> D-Alanine (R00401, EC 5.1.1.1). Catalysed by alanine racemase: alr (BS1330_II0915).
  D-Alanine <=> Pyruvate. D-Alanine + 2-Oxoglutarate <=> Pyruvate + D-Glutamate (R01148, EC 2.6.1.21). Catalysed by D-alanine transaminase: BS1330_II0926.
  D-Alanine => D-Alanyl-D-alanine. ATP + 2 D-Alanine <=> ADP + Orthophosphate + D-Alanyl-D-alanine (R01150, EC 6.3.2.4). Catalysed by D-alanine-D-alanine ligase: ddlA (BS1330_I1267), ddl (BS1330_I1422).
  D-Alanine <=> Pyruvate. D-Amino acid + Pyruvate <=> 2-Oxo acid + D-Alanine (R01344, EC 2.6.1.21). Catalysed by D-alanine transaminase: BS1330_II0926.
  D-Glutamine => D-Glutamate. D-Glutamine + H2O <=> D-Glutamate + Ammonia (R01579, EC 3.5.1.2). Catalysed by glutaminase: BS1330_II0337; phosphoribosylformylglycinamidine synthase subunit PurQ / glutaminase: purQ (BS1330_I0836).
  D-Glutamate => UDP-N-acetylmuramoyl-L-alanyl-D-glutamate. ATP + UDP-N-acetylmuramoyl-L-alanine + D-Glutamate <=> ADP + Orthophosphate + UDP-N-acetylmuramoyl-L-alanyl-D-glutamate (R02783, EC 6.3.2.9). Catalysed by UDP-N-acetylmuramoylalanine--D-glutamate ligase: murD (BS1330_I1427).
  N-Acetyl-D-glutamate <=> N-Acetyl-L-glutamate (R13097, EC 5.1.1.25). Catalysed by L-Ala-D/L-Glu epimerase / N-acetyl-D-glutamate racemase: BS1330_I1014.
  L-Glutamate <=> D-Glutamate (R00260, EC 5.1.1.3). Catalysed by glutamate racemase: murI (BS1330_I1191).
  D-Phenylalanine => Phenylpyruvate. D-Phenylalanine + H2O + Quinone <=> Phenylpyruvate + Ammonia + Hydroquinone (R01374, EC 1.4.5.1). Catalysed by D-amino-acid dehydrogenase: dadA (BS1330_II0916).
  D-Phenylalanine <=> Phenylpyruvate. D-Phenylalanine + 2-Oxoglutarate <=> Phenylpyruvate + D-Glutamate (R01582, EC 2.6.1.21). Catalysed by D-alanine transaminase: BS1330_II0926.
  LL-2,6-Diaminoheptanedioate <=> meso-2,6-Diaminoheptanedioate (R02735, EC 5.1.1.7). Catalysed by diaminopimelate epimerase: dapF (BS1330_I1926).
  meso-2,6-Diaminoheptanedioate => L-Lysine. meso-2,6-Diaminoheptanedioate <=> L-Lysine + CO2 (R00451, EC 4.1.1.20). Catalysed by diaminopimelate decarboxylase: lysA (BS1330_I1977).
  D-Lysine => 6-Amino-2-oxohexanoate. D-Lysine + 2-Oxo acid <=> 6-Amino-2-oxohexanoate + D-Amino acid (R02851, EC 2.6.1.21). Catalysed by D-alanine transaminase: BS1330_II0926.

[Compounds on the reference map, across all species]
Pyruvate; L-Glutamate; 2-Oxoglutarate; Oxaloacetate; Glycine; L-Alanine; L-Lysine; L-Aspartate; L-Arginine; L-Glutamine; L-Serine; L-Methionine; L-Ornithine; L-Phenylalanine; Acetaldehyde; L-Cysteine; D-Alanine; Putrescine; L-Histidine; L-Proline; Phenylpyruvate; L-Threonine; D-Glutamate; D-Aspartate; 5-Aminopentanoate; 2,5-Dioxopentanoate; D-Ornithine; N-Acetyl-L-glutamate; LL-2,6-Diaminoheptanedioate; meso-2,6-Diaminoheptanedioate; UDP-N-acetylmuramoyl-L-alanyl-D-glutamate; D-Lysine; D-Serine; D-Proline; D-Arginine; D-Cysteine; D-Glutamine; D-Threonine; D-Methionine; D-Alanyl-D-alanine; 5-Amino-2-oxopentanoic acid; Hydroxyproline; 4-Methylthio-2-oxobutanoic acid; Bacitracin; Cadaverine; D-Lombricine; 5-Oxo-D-proline; D-Phenylalanine; N-Phospho-D-lombricine; 6-Amino-2-oxohexanoate; 2-Amino-4-oxopentanoic acid; cis-4-Hydroxy-D-proline; 1-Pyrroline-2-carboxylate; 5-Guanidino-2-oxopentanoate; 5-D-Glutamyl-D-glutamyl-peptide; (2R,4S)-2,4-Diaminopentanoate; O-D-Alanyl-poly(ribitol phosphate); 1-Pyrroline-4-hydroxy-2-carboxylate; D-Alanyl-alanyl-poly(glycerolphosphate); (2R,5S)-2,5-Diaminohexanoate; N-Acetyl-D-phenylalanine; 2-Amino-5-oxohexanoate; Linatine; 2-Oxo-4-hydroxy-5-aminovalerate; Pyrrole-2-carboxylate; D-Histidine; Staphylopine; (2S)-2-Amino-4-{[(1R)-1-carboxy-2-(1H-imidazol-4-yl)ethyl]amino}butanoate; N-Acetyl-D-glutamate

The pathway described above: D-Amino acid metabolism - Brucella suis 1330
KEGG pathway bsi00470
Class: Metabolism > Metabolism of other amino acids

[Related pathways]
  Glycolysis / Gluconeogenesis; Citrate cycle (TCA cycle); Alanine, aspartate and glutamate metabolism; Glycine, serine and threonine metabolism; Cysteine and methionine metabolism; Lysine biosynthesis; Lysine degradation; Arginine and proline metabolism; Histidine metabolism; Phenylalanine metabolism; Peptidoglycan biosynthesis; Pyruvate metabolism
